A KEGG organism pathway
Organism: Aphanizomenon flos-aquae (Prokaryotes > Bacteria > Cyanobacteriota > Aphanizomenon)
Projected from a reference pathway through KEGG orthologs, so not all of it need apply to this organism.
Only part of this genome's gene assignments is listed here.

## Reactions
  Chloroacetaldehyde => Chloroacetic acid. Chloroacetaldehyde + NAD+ + H2O <=> Chloroacetic acid + NADH + H+ (R05286, EC 1.2.1.3). Catalysed by aldehyde dehydrogenase (NAD+): HEQ12_12770.
  trans-3-Chloro-2-propene-1-ol => trans-3-Chloroallyl aldehyde. trans-3-Chloro-2-propene-1-ol + NAD+ <=> trans-3-Chloroallyl aldehyde + NADH + H+ (R05233, EC 1.1.1.1). Catalysed by S-(hydroxymethyl)glutathione dehydrogenase / alcohol dehydrogenase: HEQ12_13785.
  trans-3-Chloroallyl aldehyde => trans-3-Chloroacrylic acid. trans-3-Chloroallyl aldehyde + H2O <=> trans-3-Chloroacrylic acid + 2 H+ (R05237, EC 1.2.1.3). Catalysed by aldehyde dehydrogenase (NAD+): HEQ12_12770.
  cis-3-Chloro-2-propene-1-ol => cis-3-Chloroallyl aldehyde. cis-3-Chloro-2-propene-1-ol + NAD+ <=> cis-3-Chloroallyl aldehyde + NADH + H+ (R05234, EC 1.1.1.1). Catalysed by S-(hydroxymethyl)glutathione dehydrogenase / alcohol dehydrogenase: HEQ12_13785.
  cis-3-Chloroallyl aldehyde => cis-3-Chloroacrylic acid. cis-3-Chloroallyl aldehyde + H2O <=> cis-3-Chloroacrylic acid + 2 H+ (R05238, EC 1.2.1.3). Catalysed by aldehyde dehydrogenase (NAD+): HEQ12_12770.
  Acetylene => Ethylene. Acetylene + Reduced ferredoxin + 2 H+ + ATP + H2O <=> Ethylene + Oxidized ferredoxin + ADP + Orthophosphate (R05496, EC 1.18.6.1). Catalysed by nitrogenase molybdenum-iron protein alpha chain: nifD (HEQ12_09485); nitrogenase iron protein NifH: HEQ12_09430; nitrogenase molybdenum-iron protein beta chain: nifK (HEQ12_09640).

This pathway is Chloroalkane and chloroalkene degradation - Aphanizomenon flos-aquae.
KEGG pathway aflo00625
Class: Metabolism > Xenobiotics biodegradation and metabolism
